Anaplerotic Reactions in Colwellia piezophila ATCC BAA 637
Subsystem of EMBL GEMs Colwellia piezophila ATCC BAA 637, a genome-scale metabolic model of Colwellia piezophila ATCC BAA 637. It holds 6 reactions and 7 genes.
The model file names no subsystems; reactions are grouped by the subsystem or pathway that their identifiers have in BiGG, VMH, KEGG or MetaCyc, so a group may be only a fragment of its pathway.

reaction | equation | compartment | EC | gene rule | PMID
Isocitrate lyase | Isocitrate → Glyoxylate + Succinate | cytosol | 4.1.3.1 | WP_019029364.1 | -
Malate synthase | Acetyl-CoA + Glyoxylate + H2O → CoA + H+ + L-Malate | cytosol | 2.3.3.9 | WP_019029368.1 | -
Malic enzyme (NAD) | L-Malate + NAD+ → CO2 + NADH + Pyruvate | cytosol | 1.1.1.39 | WP_019026083.1 or WP_019028386.1 | -
Inorganic diphosphatase | H2O + Diphosphate → H+ + 2 Phosphate | cytosol | 3.6.1.1 | WP_019029498.1 or WP_026301224.1 | -
Inorganic triphosphatase | H2O + Inorganic triphosphate → H+ + Phosphate + Diphosphate | cytosol | 3.6.1.25 | WP_026301224.1 | -
Phosphoenolpyruvate carboxykinase | ATP + Oxaloacetate → ADP + CO2 + Phosphoenolpyruvate | cytosol | 4.1.1.49 | WP_019027325.1 | -

Genes: WP_019029364.1, WP_019029368.1, WP_019026083.1, WP_019028386.1, WP_019029498.1, WP_026301224.1, WP_019027325.1